Pentose phosphate pathway in Paenibacillus lentus

Class: Carbohydrate degradation. Proteins placed by automatic annotation (unreviewed entries).

Sub-pathway: D-ribose 5-phosphate from D-ribulose 5-phosphate (non-oxidative stage)
Step 1 of 1: ribose-5-phosphate isomerase (EC 5.3.1.6). Genes: rpiA (EIM92_18195, A0A3Q8S5V1)
  aldehydo-D-ribose 5-phosphate = D-ribulose 5-phosphate [RHEA:14657]

Sub-pathway: D-ribulose 5-phosphate from D-glucose 6-phosphate (oxidative stage)
Step 1 of 3: glucose-6-phosphate dehydrogenase (NADP(+)) (EC 1.1.1.49); glucose-6-phosphate dehydrogenase [NAD(P)(+)] (EC 1.1.1.363). Genes: zwf (EIM92_08495, A0A3S8RTL4)
  D-glucose 6-phosphate + NADP(+) = 6-phospho-D-glucono-1,5-lactone + NADPH + H(+) [RHEA:15841]
Step 3 of 3: phosphogluconate dehydrogenase (NADP(+)-dependent, decarboxylating) (EC 1.1.1.44). Genes: gndA (EIM92_12960, A0A3S8RVQ0)
  6-phospho-D-gluconate + NADP(+) = D-ribulose 5-phosphate + CO2 + NADPH [RHEA:10116]
